Cyanoamino acid metabolism - Mycoplasmopsis canis PG 14
KEGG pathway mck00460
Organism: Mycoplasmopsis canis PG 14 (Prokaryotes > Bacteria > Mycoplasmatota > Mycoplasmopsis)
The steps and any description are KEGG's general ones. This genome's genes are matched to them by orthology.
Class: Metabolism > Metabolism of other amino acids

Reactions:
  L-Aspartate => L-Asparagine. ATP + L-Aspartate + Ammonia <=> AMP + Diphosphate + L-Asparagine (R00483, EC 6.3.1.1). Catalysed by aspartate--ammonia ligase: AXW82_02295.
  Glycine <=> L-Serine. 5,10-Methylenetetrahydrofolate + Glycine + H2O <=> Tetrahydrofolate + L-Serine (R00945, EC 2.1.2.1). Catalysed by glycine hydroxymethyltransferase: glyA (AXW82_00830).
